# Solute transport > carrier-mediated transport > DMT superfamily > NST-TPT group > nucleotide sugar transporter (UUAT)

Organism: Lactuca sativa
Source: MapMan bin assignment (PLAZA 5.0)

Genes assigned to this bin (8):
Lsat_1_v5_gn_2_120380, Lsat_1_v5_gn_3_4780, Lsat_1_v5_gn_5_155641, Lsat_1_v5_gn_6_10280, Lsat_1_v5_gn_8_12601, Lsat_1_v5_gn_8_82161, Lsat_1_v5_gn_9_30961, Lsat_1_v5_gn_9_31521

Identifier: 24.2.1.1.11
Parent bin: Solute transport > carrier-mediated transport > DMT superfamily > NST-TPT group
